L-arginine degradation via ADI pathway in Alkalicoccus saliphilus

Class: Amino-acid degradation. Proteins placed by automatic annotation (unreviewed entries).

Sub-pathway: carbamoyl phosphate from L-arginine
Step 1 of 2: arginine deiminase (EC 3.5.3.6). Genes: arcA (C6Y45_03210, A0A2T4U9C7)
  L-arginine + H2O = L-citrulline + NH4(+) [RHEA:19597]
